Organism: Oryza alta
Source: MapMan bin assignment (PLAZA 5.0)

Genes assigned to this bin (6):
GWHGAZTO089341, GWHGAZTO073198, GWHGAZTO020026, GWHGAZTO073272, GWHGAZTO071684, GWHGAZTO030940

MapMan bin: RNA processing > mRNA silencing > miRNA pathway > miRNA recruiting factor (AGO1/AGO10)
Identifier: 16.9.2.7
Parent bin: RNA processing > mRNA silencing > miRNA pathway
